Organism: Rattus norvegicus (translated from human by orthology)
Evidence: text mining, prediction, high-throughput screens or automatic expansion of pathway diagrams; not curated as such by hand

Text-mined or predicted regulation:
1. Egf acts on [this gene product] [BEL-Large-Corpus; PMID 17081983]
2. Bhlha15 (Class A basic helix-loop-helix protein 15) induces transcription of [this gene product] [ExTRI; PMID 20038531]
3. Transcription factors without a cited paper, each regulates transcription of [this gene product]: A0A8I5ZMQ8 [ENCODE-proximal, HOCOMOCO, JASPAR, PAZAR, DoRothEA confidence C]; Egr1, Esr1, Ets1, Fos, Foxa1, Gata3, Hnf4a, Spi1, Tal1, Tfap2c [PAZAR, DoRothEA confidence D]; Ep300 [ENCODE-distal]; Gtf2b [ReMap, DoRothEA confidence D]; Nfkb1 [ARACNe-GTEx, RegNetwork, TRED, DoRothEA confidence D]; Tp53 [ARACNe-GTEx, PAZAR, DoRothEA confidence D]

Target: A0A8I6AVV4
Identifier: A0A8I6AVV4